Organism: Fragaria vesca

Inferred computationally, by protein orthology, from the curated rice pathway; names of forms and residue numbers follow that pathway's proteins.

Steps:

Step 1: Arginine decarboxylase
Inputs: L-Arg
Outputs: CO2 + AGM
Compartment: cytosol
Enzyme or catalyst: Homologues of pyridoxal-dependent decarboxylase protein (LOC_OS06G04070.1), arginine decarboxylase activity (EC 4.1.1.19)
Where:
  L-Arg = L-argininium(1+)
  AGM = agmatinium(2+)
  Homologues of pyridoxal-dependent decarboxylase protein (LOC_OS06G04070.1) = any of mrna01668.1-v1.0-hybrid, mrna00390.1-v1.0-hybrid
Leads on, in another pathway, to: Agmatine deiminase

Participating genes (2): mrna00390.1-v1.0-hybrid, mrna01668.1-v1.0-hybrid

Name of the pathway: Putrescine biosynthesis I
Plant Reactome R-FVE-1119447; GO: obsolete putrescine biosynthetic process from arginine (GO:0033388)

Part of: Amine and polyamine biosynthesis